Pathway: beta-Alanine metabolism - Trematomus bernacchii (emerald rockcod)
KEGG pathway tben00410
Organism: Trematomus bernacchii (emerald rockcod) (Eukaryotes > Animals > Fishes > other Teleostei)
Projected from a reference pathway through KEGG orthologs, so not all of it need apply to this organism.
Class: Metabolism > Metabolism of other amino acids

Pyrimidine degradation, uracil => beta-alanine, thymine => 3-aminoisobutanoate (module M00046, complete in this genome)
1) Uracil <=> 5,6-Dihydrouracil. 5,6-Dihydrouracil + NADP+ <=> Uracil + NADPH + H+ (R00978, EC 1.3.1.2). Catalysed by dihydropyrimidine dehydrogenase (NADP+): dpydb (117473766).
2) 5,6-Dihydrouracil <=> 3-Ureidopropionate. 5,6-Dihydrouracil + H2O <=> 3-Ureidopropionate (R02269, EC 3.5.2.2). Catalysed by dihydropyrimidinase: dpys (117480103).
3) 3-Ureidopropionate <=> beta-Alanine. 3-Ureidopropionate + H2O <=> beta-Alanine + CO2 + Ammonia (R00905, EC 3.5.1.6). Catalysed by beta-ureidopropionase: upb1 (117484780).
4) New starting compound: Thymine => (R)-5,6-Dihydrothymine. (R)-5,6-Dihydrothymine + NADP+ <=> Thymine + NADPH + H+ (R01415, EC 1.3.1.2). Catalysed by dihydropyrimidine dehydrogenase (NADP+): dpydb.
5) (R)-5,6-Dihydrothymine => (R)-3-Ureidoisobutyrate. (R)-5,6-Dihydrothymine + H2O <=> (R)-3-Ureidoisobutyrate (R03055, EC 3.5.2.2). Catalysed by dihydropyrimidinase: dpys.
6) (R)-3-Ureidoisobutyrate => (R)-3-Amino-2-methylpropanoate. (R)-3-Ureidoisobutyrate + H2O <=> (R)-3-Amino-2-methylpropanoate + CO2 + Ammonia (R04666, EC 3.5.1.6). Catalysed by beta-ureidopropionase: upb1.

Malonate semialdehyde pathway, propanoyl-CoA => acetyl-CoA (module M00013, partly present)
1) Propanoyl-CoA <=> Propenoyl-CoA. Electron-transferring flavoprotein + Propanoyl-CoA <=> Reduced electron-transferring flavoprotein + Propenoyl-CoA (R04432, EC 1.3.8.1). Catalysed by butyryl-CoA dehydrogenase: acads (117497083). Alternatively: Propanoyl-CoA + Oxygen <=> Propenoyl-CoA + Hydrogen peroxide (R12356, EC 1.3.3.6). Catalysed by acyl-CoA oxidase: acox1 (117481600), acox3 (117497603).
2) Propenoyl-CoA <=> 3-Hydroxypropionyl-CoA. 3-Hydroxypropionyl-CoA <=> Propenoyl-CoA + H2O (R03045, EC 4.2.1.17). Catalysed by enoyl-CoA hydratase: echs1 (117499490); enoyl-CoA hydratase / 3-hydroxyacyl-CoA dehydrogenase / 3,2-trans-enoyl-CoA isomerase: ehhadh (117485854); enoyl-CoA hydratase / long-chain 3-hydroxyacyl-CoA dehydrogenase: hadhab (117493891).
3) 3-Hydroxypropionyl-CoA <=> 3-Hydroxypropanoate. 3-Hydroxypropanoate + CoA <=> 3-Hydroxypropionyl-CoA + H2O (R03158, EC 3.1.2.4). Catalysed by 3-hydroxyisobutyryl-CoA hydrolase: hibch (117485977).
4) 3-Hydroxypropanoate <=> 3-Oxopropanoate. Reaction R01608. No gene is listed for this step.
5) 3-Oxopropanoate => Acetyl-CoA. 3-Oxopropanoate + CoA + NAD+ <=> Acetyl-CoA + CO2 + NADH + H+ (R00705, EC 1.2.1.18, 1.2.1.27). Catalysed by malonate-semialdehyde dehydrogenase (acetylating) / methylmalonate-semialdehyde dehydrogenase: aldh6a1 (117476646), 117498539. Alternatively: 3-Oxopropanoate + CoA + NADP+ <=> Acetyl-CoA + CO2 + NADPH + H+ (R00706, EC 1.2.1.18). Catalysed by malonate-semialdehyde dehydrogenase (acetylating) / methylmalonate-semialdehyde dehydrogenase: aldh6a1, 117498539.

Further reactions
  beta-Alanine <=> 3-Oxopropanoate. beta-Alanine + 2-Oxoglutarate <=> 3-Oxopropanoate + L-Glutamate (R00908, EC 2.6.1.19). Catalysed by 4-aminobutyrate aminotransferase / (S)-3-amino-2-methylpropionate transaminase: abat (117469235).
  Carnosine => beta-Alanine + L-Histidine. Carnosine + H2O <=> beta-Alanine + L-Histidine (R01166, EC 3.4.13.18). Catalysed by cytosolic nonspecific dipeptidase: cndp2 (117477704).
  L-Aspartate => beta-Alanine. L-Aspartate <=> beta-Alanine + CO2 (R00489, EC 4.1.1.11, 4.1.1.15). Catalysed by glutamate decarboxylase: zgc:163121 (117473183), 117479924, 117481019, 117488989, gad2 (117497592); sulfinoalanine decarboxylase / aspartate 1-decarboxylase: csad (117494172), 117497109.
  Malonyl-CoA => Acetyl-CoA. Malonyl-CoA <=> Acetyl-CoA + CO2 (R00233, EC 4.1.1.9). Catalysed by malonyl-CoA decarboxylase: mlycd (117491842).
  Spermine => Spermidine + 3-Aminopropanal. Spermine + Oxygen + H2O <=> Spermidine + 3-Aminopropanal + Hydrogen peroxide (R09076, EC 1.5.3.16). Catalysed by spermine oxidase: smox (117482374).
  3-Aminopropanal => beta-Alanine. 3-Aminopropanal + NAD+ + H2O <=> beta-Alanine + NADH + H+ (R00904, EC 1.2.1.3, 1.2.1.5). Catalysed by aldehyde dehydrogenase (NAD+): 117468703, 117468704, 117470728, aldh16a1 (117479085), aldh3a2b (117490492); aldehyde dehydrogenase (NAD(P)+): aldh3b1 (117469275), aldh3b4 (117475974); aldehyde dehydrogenase family 9 member A1: aldh9a1b (117488682), aldh9a1a.1 (117491002); aldehyde dehydrogenase family 7 member A1: aldh7a1 (117495587).
  4-Aminobutyraldehyde => 4-Aminobutanoate. 4-Aminobutyraldehyde + NAD+ + H2O <=> 4-Aminobutanoate + NADH + H+ (R02549, EC 1.2.1.3). Catalysed by aldehyde dehydrogenase (NAD+): 117468703, 117468704, 117470728, aldh16a1, aldh3a2b; aldehyde dehydrogenase family 9 member A1: aldh9a1b, aldh9a1a.1; aldehyde dehydrogenase family 7 member A1: aldh7a1.
  1,3-Diaminopropane => 3-Aminopropanal. 1,3-Diaminopropane + Oxygen + H2O <=> 3-Aminopropanal + Ammonia + Hydrogen peroxide (R03139, EC 1.4.3.21). Catalysed by primary-amine oxidase: 117469199, 117469300.

Modules complete in this genome
  Pyrimidine degradation, uracil => beta-alanine, thymine => 3-aminoisobutanoate (M00046)
